A KEGG organism pathway
Organism: Deinococcus soli (ex Cha et al. 2016) (Prokaryotes > Bacteria > Deinococcota > Deinococcus)
Genes are placed on KEGG's reference pathway by orthology. The organism may not use every step.
Only part of this genome's gene assignments is listed here.

[Reactions]
4-Chlorocatechol => 5-Chloro-2-hydroxymuconic semialdehyde. 4-Chlorocatechol + Oxygen <=> 5-Chloro-2-hydroxymuconic semialdehyde (R05406, EC 1.13.11.2). Catalysed by catechol 2,3-dioxygenase: SY84_13105.

This pathway is Chlorocyclohexane and chlorobenzene degradation - Deinococcus soli (ex Cha et al. 2016).
KEGG pathway dch00361
Class: Metabolism > Xenobiotics biodegradation and metabolism
